Coenzyme A biosynthesis in [Clostridium] ultunense Esp

Class: Cofactor biosynthesis. Proteins placed by automatic annotation (unreviewed entries).

Sub-pathway: CoA from (R)-pantothenate
Step 1 of 5: pantothenate kinase (EC 2.7.1.33). Genes: panK (K7S8P3), coaX (CUESP1_3037, A0A1M4PS68)
  (R)-pantothenate + ATP = (R)-4'-phosphopantothenate + ADP + H(+) [RHEA:16373]
Step 3 of 5: phosphopantothenoylcysteine decarboxylase (EC 4.1.1.36); phosphopantothenate--cysteine ligase (CTP) (EC 6.3.2.5). Genes: coaBC (CUESP1_1582, M1ZDP2)
  N-[(R)-4-phosphopantothenoyl]-L-cysteine + H(+) = (R)-4'-phosphopantetheine + CO2 [RHEA:16793]
  (R)-4'-phosphopantothenate + L-cysteine + CTP = N-[(R)-4-phosphopantothenoyl]-L-cysteine + CMP + diphosphate + H(+) [RHEA:19397]
Step 5 of 5: dephospho-CoA kinase (EC 2.7.1.24). Genes: coaE (CUESP1_2621, M1ZIE5)
  3'-dephospho-CoA + ATP = ADP + CoA + H(+) [RHEA:18245]
